Clusters of the STRING functional association network
Organism: Aegilops tauschii

Mixed, incl. Ribosomal protein L6e , and Ribosomal protein L22/L17, conserved site: A0A453BQA2 (Uncharacterized protein); A0A453KIH7 (Uncharacterized protein); A0A453M2G6 (Ribos_L4_asso_C domain-containing protein); A0A453NVG0 (60S ribosomal protein L6); A0A453RJD3 (Uncharacterized protein)
Major facilitator superfamily, and Metal-nicotianamine transporter YSL-like: A0A452XN75 (Uncharacterized protein); A0A452Y9Q6 (Uncharacterized protein); A0A452YK88 (MFS domain-containing protein); A0A452ZSR1 (MFS domain-containing protein); A0A453AI29 (Uncharacterized protein); A0A453AI67 (M20_dimer domain-containing protein); A0A453AJ28 (Uncharacterized protein); A0A453AMT8 (Uncharacterized protein); A0A453BVF7 (Uncharacterized protein); A0A453C2P2 (MFS domain-containing protein); A0A453CGW2 (MFS domain-containing protein); A0A453CH44 (Uncharacterized protein); A0A453CH85 (Uncharacterized protein); A0A453CHJ4 (M20_dimer domain-containing protein); A0A453CP31 (MFS domain-containing protein); A0A453CRW4 (Uncharacterized protein); A0A453EJS2 (NmrA domain-containing protein); A0A453EXG7 (M20_dimer domain-containing protein); A0A453F9P8 (MFS domain-containing protein); A0A453GVV4 (Cytochrome b5 heme-binding domain-containing protein); A0A453HKH9 (FAD-binding PCMH-type domain-containing protein); A0A453IL87 (MFS domain-containing protein); A0A453JVH3 (Uncharacterized protein); A0A453K374 (Uncharacterized protein); A0A453KCI4 (Cytochrome b5 heme-binding domain-containing protein); A0A453KMT9 (Cytochrome b5 heme-binding domain-containing protein); A0A453KQA6 (MFS domain-containing protein); A0A453KQB2 (MFS domain-containing protein); A0A453KQI8 (MFS domain-containing protein); A0A453LU97 (Cytochrome b5 heme-binding domain-containing protein); A0A453M6U6 (MFS domain-containing protein); A0A453MEB6 (M20_dimer domain-containing protein); A0A453MTU5 (Uncharacterized protein); A0A453MTV1 (Uncharacterized protein); A0A453MTV4 (Uncharacterized protein); A0A453MTV5 (Uncharacterized protein); A0A453MTV8 (Uncharacterized protein); A0A453MTW2 (Uncharacterized protein); A0A453MTY9 (Uncharacterized protein); A0A453MU10 (Uncharacterized protein); A0A453MU21 (Uncharacterized protein); A0A453MU22 (Uncharacterized protein); A0A453MU26 (Uncharacterized protein); A0A453MU28 (Uncharacterized protein); A0A453MU47 (Uncharacterized protein); A0A453MVF7 (Uncharacterized protein); A0A453P4Z1 (Uncharacterized protein); A0A453P6Q5 (Uncharacterized protein); A0A453P6R8 (Uncharacterized protein); A0A453P744 (MFS domain-containing protein); A0A453Q727 (Uncharacterized protein); A0A453QXJ7 (MFS domain-containing protein); A0A453SR86 (Uncharacterized protein); A0A453SS98 (Uncharacterized protein); A0A453SSG1 (Cytochrome b5 heme-binding domain-containing protein); A0A453SVF3 (Uncharacterized protein)
Mixed, incl. Nitrate transporter, and Metal-nicotianamine transporter YSL-like: A0A452XN75 (Uncharacterized protein); A0A452Y9Q6 (Uncharacterized protein); A0A452YK88 (MFS domain-containing protein); A0A452ZSR1 (MFS domain-containing protein); A0A453AI29 (Uncharacterized protein); A0A453AI67 (M20_dimer domain-containing protein); A0A453AJ28 (Uncharacterized protein); A0A453AMT8 (Uncharacterized protein); A0A453BVF7 (Uncharacterized protein); A0A453C2P2 (MFS domain-containing protein); A0A453CGW2 (MFS domain-containing protein); A0A453CH44 (Uncharacterized protein); A0A453CH85 (Uncharacterized protein); A0A453CHJ4 (M20_dimer domain-containing protein); A0A453CRW4 (Uncharacterized protein); A0A453EJS2 (NmrA domain-containing protein); A0A453EXG7 (M20_dimer domain-containing protein); A0A453F9P8 (MFS domain-containing protein); A0A453JVH3 (Uncharacterized protein); A0A453K374 (Uncharacterized protein); A0A453KCI4 (Cytochrome b5 heme-binding domain-containing protein); A0A453KMT9 (Cytochrome b5 heme-binding domain-containing protein); A0A453KQA6 (MFS domain-containing protein); A0A453KQB2 (MFS domain-containing protein); A0A453KQI8 (MFS domain-containing protein); A0A453LU97 (Cytochrome b5 heme-binding domain-containing protein); A0A453M6U6 (MFS domain-containing protein); A0A453MEB6 (M20_dimer domain-containing protein); A0A453MTU5 (Uncharacterized protein); A0A453MTV1 (Uncharacterized protein); A0A453MTV5 (Uncharacterized protein); A0A453MTV8 (Uncharacterized protein); A0A453MTW2 (Uncharacterized protein); A0A453MTY9 (Uncharacterized protein); A0A453MU10 (Uncharacterized protein); A0A453MU21 (Uncharacterized protein); A0A453MU22 (Uncharacterized protein); A0A453MU26 (Uncharacterized protein); A0A453MU28 (Uncharacterized protein); A0A453MU47 (Uncharacterized protein); A0A453MVF7 (Uncharacterized protein); A0A453P4Z1 (Uncharacterized protein); A0A453P6Q5 (Uncharacterized protein); A0A453P6R8 (Uncharacterized protein); A0A453P744 (MFS domain-containing protein); A0A453Q727 (Uncharacterized protein); A0A453QXJ7 (MFS domain-containing protein); A0A453SR86 (Uncharacterized protein); A0A453SS98 (Uncharacterized protein); A0A453SSG1 (Cytochrome b5 heme-binding domain-containing protein); A0A453SVF3 (Uncharacterized protein)
Mixed, incl. Nitrate transporter, and Metal-nicotianamine transporter YSL-like: A0A452XN75 (Uncharacterized protein); A0A452Y9Q6 (Uncharacterized protein); A0A452YK88 (MFS domain-containing protein); A0A452ZSR1 (MFS domain-containing protein); A0A453AI29 (Uncharacterized protein); A0A453AI67 (M20_dimer domain-containing protein); A0A453AMT8 (Uncharacterized protein); A0A453BVF7 (Uncharacterized protein); A0A453C2P2 (MFS domain-containing protein); A0A453CH44 (Uncharacterized protein); A0A453CH85 (Uncharacterized protein); A0A453CHJ4 (M20_dimer domain-containing protein); A0A453CRW4 (Uncharacterized protein); A0A453EJS2 (NmrA domain-containing protein); A0A453EXG7 (M20_dimer domain-containing protein); A0A453F9P8 (MFS domain-containing protein); A0A453JVH3 (Uncharacterized protein); A0A453K374 (Uncharacterized protein); A0A453KCI4 (Cytochrome b5 heme-binding domain-containing protein); A0A453KMT9 (Cytochrome b5 heme-binding domain-containing protein); A0A453KQA6 (MFS domain-containing protein); A0A453KQI8 (MFS domain-containing protein); A0A453LU97 (Cytochrome b5 heme-binding domain-containing protein); A0A453M6U6 (MFS domain-containing protein); A0A453MEB6 (M20_dimer domain-containing protein); A0A453MTU5 (Uncharacterized protein); A0A453MTV1 (Uncharacterized protein); A0A453MTV5 (Uncharacterized protein); A0A453MTV8 (Uncharacterized protein); A0A453MTW2 (Uncharacterized protein); A0A453MU10 (Uncharacterized protein); A0A453MU22 (Uncharacterized protein); A0A453MU26 (Uncharacterized protein); A0A453MU28 (Uncharacterized protein); A0A453MU47 (Uncharacterized protein); A0A453P4Z1 (Uncharacterized protein); A0A453P6Q5 (Uncharacterized protein); A0A453P6R8 (Uncharacterized protein); A0A453P744 (MFS domain-containing protein); A0A453Q727 (Uncharacterized protein); A0A453QXJ7 (MFS domain-containing protein); A0A453SR86 (Uncharacterized protein); A0A453SS98 (Uncharacterized protein); A0A453SSG1 (Cytochrome b5 heme-binding domain-containing protein); A0A453SVF3 (Uncharacterized protein)
Mixed, incl. Nitrate transporter, and Metal-nicotianamine transporter YSL-like: A0A452XN75 (Uncharacterized protein); A0A452Y9Q6 (Uncharacterized protein); A0A452YK88 (MFS domain-containing protein); A0A452ZSR1 (MFS domain-containing protein); A0A453AI67 (M20_dimer domain-containing protein); A0A453AMT8 (Uncharacterized protein); A0A453C2P2 (MFS domain-containing protein); A0A453CH44 (Uncharacterized protein); A0A453CH85 (Uncharacterized protein); A0A453CHJ4 (M20_dimer domain-containing protein); A0A453CRW4 (Uncharacterized protein); A0A453EJS2 (NmrA domain-containing protein); A0A453EXG7 (M20_dimer domain-containing protein); A0A453F9P8 (MFS domain-containing protein); A0A453JVH3 (Uncharacterized protein); A0A453KCI4 (Cytochrome b5 heme-binding domain-containing protein); A0A453KMT9 (Cytochrome b5 heme-binding domain-containing protein); A0A453KQI8 (MFS domain-containing protein); A0A453LU97 (Cytochrome b5 heme-binding domain-containing protein); A0A453MEB6 (M20_dimer domain-containing protein); A0A453MTU5 (Uncharacterized protein); A0A453MTV1 (Uncharacterized protein); A0A453MTV5 (Uncharacterized protein); A0A453MTV8 (Uncharacterized protein); A0A453MTW2 (Uncharacterized protein); A0A453MU10 (Uncharacterized protein); A0A453MU22 (Uncharacterized protein); A0A453MU26 (Uncharacterized protein); A0A453MU28 (Uncharacterized protein); A0A453P4Z1 (Uncharacterized protein); A0A453P6Q5 (Uncharacterized protein); A0A453P6R8 (Uncharacterized protein); A0A453P744 (MFS domain-containing protein); A0A453Q727 (Uncharacterized protein); A0A453QXJ7 (MFS domain-containing protein); A0A453SR86 (Uncharacterized protein); A0A453SS98 (Uncharacterized protein); A0A453SSG1 (Cytochrome b5 heme-binding domain-containing protein); A0A453SVF3 (Uncharacterized protein)
Mixed, incl. Nitrate transporter, and Amidohydrolase: A0A452XN75 (Uncharacterized protein); A0A452ZSR1 (MFS domain-containing protein); A0A453AI67 (M20_dimer domain-containing protein); A0A453AMT8 (Uncharacterized protein); A0A453C2P2 (MFS domain-containing protein); A0A453CH44 (Uncharacterized protein); A0A453CHJ4 (M20_dimer domain-containing protein); A0A453CRW4 (Uncharacterized protein); A0A453EJS2 (NmrA domain-containing protein); A0A453EXG7 (M20_dimer domain-containing protein); A0A453F9P8 (MFS domain-containing protein); A0A453JVH3 (Uncharacterized protein); A0A453KCI4 (Cytochrome b5 heme-binding domain-containing protein); A0A453KMT9 (Cytochrome b5 heme-binding domain-containing protein); A0A453LU97 (Cytochrome b5 heme-binding domain-containing protein); A0A453MEB6 (M20_dimer domain-containing protein); A0A453MTU5 (Uncharacterized protein); A0A453MTV5 (Uncharacterized protein); A0A453MTW2 (Uncharacterized protein); A0A453MU10 (Uncharacterized protein); A0A453MU22 (Uncharacterized protein); A0A453MU26 (Uncharacterized protein); A0A453MU28 (Uncharacterized protein); A0A453P4Z1 (Uncharacterized protein); A0A453P6Q5 (Uncharacterized protein); A0A453P6R8 (Uncharacterized protein); A0A453P744 (MFS domain-containing protein); A0A453Q727 (Uncharacterized protein); A0A453QXJ7 (MFS domain-containing protein); A0A453SR86 (Uncharacterized protein); A0A453SS98 (Uncharacterized protein); A0A453SSG1 (Cytochrome b5 heme-binding domain-containing protein); A0A453SVF3 (Uncharacterized protein)
Mixed, incl. Nitrate transporter, and Amidohydrolase: A0A452XN75 (Uncharacterized protein); A0A452ZSR1 (MFS domain-containing protein); A0A453AI67 (M20_dimer domain-containing protein); A0A453AMT8 (Uncharacterized protein); A0A453C2P2 (MFS domain-containing protein); A0A453CH44 (Uncharacterized protein); A0A453CHJ4 (M20_dimer domain-containing protein); A0A453CRW4 (Uncharacterized protein); A0A453EJS2 (NmrA domain-containing protein); A0A453F9P8 (MFS domain-containing protein); A0A453KMT9 (Cytochrome b5 heme-binding domain-containing protein); A0A453LU97 (Cytochrome b5 heme-binding domain-containing protein); A0A453MEB6 (M20_dimer domain-containing protein); A0A453MTU5 (Uncharacterized protein); A0A453MTW2 (Uncharacterized protein); A0A453MU10 (Uncharacterized protein); A0A453MU26 (Uncharacterized protein); A0A453MU28 (Uncharacterized protein); A0A453P4Z1 (Uncharacterized protein); A0A453P6Q5 (Uncharacterized protein); A0A453P6R8 (Uncharacterized protein); A0A453P744 (MFS domain-containing protein); A0A453Q727 (Uncharacterized protein); A0A453SR86 (Uncharacterized protein); A0A453SS98 (Uncharacterized protein); A0A453SSG1 (Cytochrome b5 heme-binding domain-containing protein); A0A453SVF3 (Uncharacterized protein)
Mixed, incl. Nitrate transporter, and Metal-nicotianamine transporter YSL-like: A0A452XN75 (Uncharacterized protein); A0A452ZSR1 (MFS domain-containing protein); A0A453AI67 (M20_dimer domain-containing protein); A0A453AMT8 (Uncharacterized protein); A0A453CH44 (Uncharacterized protein); A0A453CHJ4 (M20_dimer domain-containing protein); A0A453CRW4 (Uncharacterized protein); A0A453EJS2 (NmrA domain-containing protein); A0A453KMT9 (Cytochrome b5 heme-binding domain-containing protein); A0A453MEB6 (M20_dimer domain-containing protein); A0A453MTW2 (Uncharacterized protein); A0A453MU10 (Uncharacterized protein); A0A453MU26 (Uncharacterized protein); A0A453MU28 (Uncharacterized protein); A0A453P6Q5 (Uncharacterized protein); A0A453P6R8 (Uncharacterized protein); A0A453P744 (MFS domain-containing protein); A0A453Q727 (Uncharacterized protein); A0A453SR86 (Uncharacterized protein); A0A453SSG1 (Cytochrome b5 heme-binding domain-containing protein); A0A453SVF3 (Uncharacterized protein)
Mixed, incl. Nitrate transporter, and Iron import into cell: A0A452XN75 (Uncharacterized protein); A0A452ZSR1 (MFS domain-containing protein); A0A453AMT8 (Uncharacterized protein); A0A453CHJ4 (M20_dimer domain-containing protein); A0A453CRW4 (Uncharacterized protein); A0A453EJS2 (NmrA domain-containing protein); A0A453KMT9 (Cytochrome b5 heme-binding domain-containing protein); A0A453MEB6 (M20_dimer domain-containing protein); A0A453MTW2 (Uncharacterized protein); A0A453MU26 (Uncharacterized protein); A0A453MU28 (Uncharacterized protein); A0A453P6Q5 (Uncharacterized protein); A0A453P6R8 (Uncharacterized protein); A0A453Q727 (Uncharacterized protein); A0A453SR86 (Uncharacterized protein)
Mixed, incl. Nitrate transporter, and Iron import into cell: A0A453EJS2 (NmrA domain-containing protein); A0A453KMT9 (Cytochrome b5 heme-binding domain-containing protein); A0A453MEB6 (M20_dimer domain-containing protein); A0A453MU28 (Uncharacterized protein); A0A453P6Q5 (Uncharacterized protein); A0A453SR86 (Uncharacterized protein)
Mixed, incl. Nitrate transporter, and Iron import into cell: A0A452XN75 (Uncharacterized protein); A0A453AMT8 (Uncharacterized protein); A0A453CHJ4 (M20_dimer domain-containing protein); A0A453CRW4 (Uncharacterized protein); A0A453MU26 (Uncharacterized protein); A0A453P6R8 (Uncharacterized protein)
Mixed, incl. Sugar phosphate transporter, and IAA-Ala conjugate hydrolase activity: A0A453AI67 (M20_dimer domain-containing protein); A0A453CH44 (Uncharacterized protein); A0A453MU10 (Uncharacterized protein); A0A453P744 (MFS domain-containing protein); A0A453SSG1 (Cytochrome b5 heme-binding domain-containing protein); A0A453SVF3 (Uncharacterized protein)
Mixed, incl. Peptidase family M20/M25/M40, and Nitrate transporter: A0A453C2P2 (MFS domain-containing protein); A0A453F9P8 (MFS domain-containing protein); A0A453LU97 (Cytochrome b5 heme-binding domain-containing protein); A0A453MTU5 (Uncharacterized protein); A0A453P4Z1 (Uncharacterized protein); A0A453SS98 (Uncharacterized protein)
Mixed, incl. Putative cyclase, and Monooxygenase/2-heptyl-3-hydroxy-4(1H)-quinolone synthase: A0A452XED5 (NAC domain-containing protein); A0A452YMN9 (Cytochrome b5 heme-binding domain-containing protein); A0A453AJ09 (Uncharacterized protein); A0A453B9R8 (CYSTM domain-containing protein); A0A453FUU6 (Uncharacterized protein); A0A453HDT1 (Uncharacterized protein); A0A453ILN6 (GLOBIN domain-containing protein); A0A453ISI2 (FAD_binding_3 domain-containing protein); A0A453ISJ0 (FAD_binding_3 domain-containing protein); A0A453KGG2 (Uncharacterized protein); A0A453L1E7 (Uncharacterized protein); A0A453LMX8 (MOSC domain-containing protein); A0A453LS85 (Uncharacterized protein); A0A453MU53 (MOSC domain-containing protein); A0A453NPL4 (Uncharacterized protein); A0A453P6N0 (Cytochrome b5 heme-binding domain-containing protein); A0A453PXW1 (Cytochrome b5 heme-binding domain-containing protein)
Putative cyclase, and Monooxygenase/2-heptyl-3-hydroxy-4(1H)-quinolone synthase: A0A453AJ09 (Uncharacterized protein); A0A453FUU6 (Uncharacterized protein); A0A453HDT1 (Uncharacterized protein); A0A453ISI2 (FAD_binding_3 domain-containing protein); A0A453ISJ0 (FAD_binding_3 domain-containing protein); A0A453KGG2 (Uncharacterized protein); A0A453L1E7 (Uncharacterized protein); A0A453LS85 (Uncharacterized protein); A0A453NPL4 (Uncharacterized protein)
MOSC domain, and Cytochrome b5, heme-binding site: A0A452YMN9 (Cytochrome b5 heme-binding domain-containing protein); A0A453ILN6 (GLOBIN domain-containing protein); A0A453LMX8 (MOSC domain-containing protein); A0A453MU53 (MOSC domain-containing protein); A0A453P6N0 (Cytochrome b5 heme-binding domain-containing protein); A0A453PXW1 (Cytochrome b5 heme-binding domain-containing protein)
Mixed, incl. SAM-dependent methyltransferase DRM, and Factor of DNA methylation 1-5/IDN2: A0A452XCB2 (SAM-dependent MTase DRM-type domain-containing protein); A0A452XCB8 (SAM-dependent MTase DRM-type domain-containing protein); A0A452XDV7 (Uncharacterized protein); A0A452XSY5 (PWWP domain-containing protein); A0A452XSY7 (Uncharacterized protein); A0A452Y1Q7 (Uncharacterized protein); A0A452ZAB6 (PWWP domain-containing protein); A0A452ZAE8 (PWWP domain-containing protein); A0A452ZVZ4 (Uncharacterized protein); A0A452ZZS8 (Abhydrolase_3 domain-containing protein); A0A453ADZ6 (FAD-binding PCMH-type domain-containing protein); A0A453AE31 (FAD-binding PCMH-type domain-containing protein); A0A453AE34 (FAD-binding PCMH-type domain-containing protein); A0A453B6X2 (Uncharacterized protein); A0A453BIE4 (Peptidase_M28 domain-containing protein); A0A453BMZ0 (Uncharacterized protein); A0A453C722 (Uncharacterized protein); A0A453CHK6 (Peptidase_M28 domain-containing protein); A0A453CU27 (Protein-S-isoprenylcysteine O-methyltransferase); A0A453DYT9 (XH domain-containing protein); A0A453F1P3 (Uncharacterized protein); A0A453F465 (Abhydrolase_3 domain-containing protein); A0A453FF41 (Uncharacterized protein); A0A453FFC3 (Uncharacterized protein); A0A453FFL3 (Uncharacterized protein); A0A453FFZ4 (Uncharacterized protein); A0A453GHX8 (Uncharacterized protein); A0A453GJA5 (FBA_3 domain-containing protein); A0A453GYH1 (PWWP domain-containing protein); A0A453H4U0 (Uncharacterized protein); A0A453H7G3 (SAM-dependent MTase DRM-type domain-containing protein); A0A453HGA4 (Uncharacterized protein); A0A453HNR6 (Uncharacterized protein); A0A453HS42 (Ferritin); A0A453HVH7 (Uncharacterized protein); A0A453IEF5 (Uncharacterized protein); A0A453J3U9 (Uncharacterized protein); A0A453JCQ7 (FAD-binding PCMH-type domain-containing protein); A0A453JCY2 (Uncharacterized protein); A0A453JEY6 (GSDH domain-containing protein); A0A453JT50 (EXS domain-containing protein); A0A453KZL9 (Uncharacterized protein); A0A453M0K6 (Uncharacterized protein); A0A453ME46 (M20_dimer domain-containing protein); A0A453NCQ8 (SAM-dependent MTase DRM-type domain-containing protein); A0A453NKC1 (SAM-dependent MTase DRM-type domain-containing protein); A0A453PLM9 (XH domain-containing protein); A0A453PRF4 (Uncharacterized protein); A0A453QTZ9 (AB hydrolase-1 domain-containing protein); A0A453QUW0 (Hydrophob_seed domain-containing protein); A0A453S0V9 (Uncharacterized protein); A0A453SDV4 (EXS domain-containing protein); A0A453SEQ9 (FAD-binding PCMH-type domain-containing protein); A0A453SES7 (FAD-binding PCMH-type domain-containing protein); A0A453SET3 (FAD-binding PCMH-type domain-containing protein); A0A453SLP4 (Abhydrolase_3 domain-containing protein); A0A453T0Y9 (BBE domain-containing protein); A0A453T2J4 (XS domain-containing protein)
Mixed, incl. SAM-dependent methyltransferase DRM, and Peptidase M28: A0A452XCB2 (SAM-dependent MTase DRM-type domain-containing protein); A0A452XCB8 (SAM-dependent MTase DRM-type domain-containing protein); A0A452XDV7 (Uncharacterized protein); A0A452XSY5 (PWWP domain-containing protein); A0A452XSY7 (Uncharacterized protein); A0A452Y1Q7 (Uncharacterized protein); A0A452ZAB6 (PWWP domain-containing protein); A0A452ZAE8 (PWWP domain-containing protein); A0A452ZZS8 (Abhydrolase_3 domain-containing protein); A0A453ADZ6 (FAD-binding PCMH-type domain-containing protein); A0A453AE31 (FAD-binding PCMH-type domain-containing protein); A0A453AE34 (FAD-binding PCMH-type domain-containing protein); A0A453B6X2 (Uncharacterized protein); A0A453BIE4 (Peptidase_M28 domain-containing protein); A0A453BMZ0 (Uncharacterized protein); A0A453C722 (Uncharacterized protein); A0A453CHK6 (Peptidase_M28 domain-containing protein); A0A453CU27 (Protein-S-isoprenylcysteine O-methyltransferase); A0A453DYT9 (XH domain-containing protein); A0A453F1P3 (Uncharacterized protein); A0A453F465 (Abhydrolase_3 domain-containing protein); A0A453FF41 (Uncharacterized protein); A0A453FFC3 (Uncharacterized protein); A0A453FFL3 (Uncharacterized protein); A0A453FFZ4 (Uncharacterized protein); A0A453GHX8 (Uncharacterized protein); A0A453GJA5 (FBA_3 domain-containing protein); A0A453GYH1 (PWWP domain-containing protein); A0A453H4U0 (Uncharacterized protein); A0A453H7G3 (SAM-dependent MTase DRM-type domain-containing protein); A0A453HNR6 (Uncharacterized protein); A0A453HS42 (Ferritin); A0A453HVH7 (Uncharacterized protein); A0A453J3U9 (Uncharacterized protein); A0A453JCQ7 (FAD-binding PCMH-type domain-containing protein); A0A453JCY2 (Uncharacterized protein); A0A453JEY6 (GSDH domain-containing protein); A0A453KZL9 (Uncharacterized protein); A0A453M0K6 (Uncharacterized protein); A0A453ME46 (M20_dimer domain-containing protein); A0A453NCQ8 (SAM-dependent MTase DRM-type domain-containing protein); A0A453NKC1 (SAM-dependent MTase DRM-type domain-containing protein); A0A453PLM9 (XH domain-containing protein); A0A453PRF4 (Uncharacterized protein); A0A453QTZ9 (AB hydrolase-1 domain-containing protein); A0A453QUW0 (Hydrophob_seed domain-containing protein); A0A453S0V9 (Uncharacterized protein); A0A453SEQ9 (FAD-binding PCMH-type domain-containing protein); A0A453SES7 (FAD-binding PCMH-type domain-containing protein); A0A453SET3 (FAD-binding PCMH-type domain-containing protein); A0A453SLP4 (Abhydrolase_3 domain-containing protein); A0A453T0Y9 (BBE domain-containing protein); A0A453T2J4 (XS domain-containing protein)
Mixed, incl. SAM-dependent methyltransferase DRM, and Peptidase M28: A0A452XCB2 (SAM-dependent MTase DRM-type domain-containing protein); A0A452XCB8 (SAM-dependent MTase DRM-type domain-containing protein); A0A452XDV7 (Uncharacterized protein); A0A452XSY5 (PWWP domain-containing protein); A0A452XSY7 (Uncharacterized protein); A0A452Y1Q7 (Uncharacterized protein); A0A452ZAE8 (PWWP domain-containing protein); A0A453ADZ6 (FAD-binding PCMH-type domain-containing protein); A0A453AE31 (FAD-binding PCMH-type domain-containing protein); A0A453AE34 (FAD-binding PCMH-type domain-containing protein); A0A453B6X2 (Uncharacterized protein); A0A453BIE4 (Peptidase_M28 domain-containing protein); A0A453BMZ0 (Uncharacterized protein); A0A453C722 (Uncharacterized protein); A0A453CHK6 (Peptidase_M28 domain-containing protein); A0A453DYT9 (XH domain-containing protein); A0A453F1P3 (Uncharacterized protein); A0A453FF41 (Uncharacterized protein); A0A453FFC3 (Uncharacterized protein); A0A453FFL3 (Uncharacterized protein); A0A453FFZ4 (Uncharacterized protein); A0A453GHX8 (Uncharacterized protein); A0A453GJA5 (FBA_3 domain-containing protein); A0A453H4U0 (Uncharacterized protein); A0A453H7G3 (SAM-dependent MTase DRM-type domain-containing protein); A0A453HNR6 (Uncharacterized protein); A0A453HS42 (Ferritin); A0A453J3U9 (Uncharacterized protein); A0A453JCQ7 (FAD-binding PCMH-type domain-containing protein); A0A453JCY2 (Uncharacterized protein); A0A453JEY6 (GSDH domain-containing protein); A0A453KZL9 (Uncharacterized protein); A0A453M0K6 (Uncharacterized protein); A0A453ME46 (M20_dimer domain-containing protein); A0A453NCQ8 (SAM-dependent MTase DRM-type domain-containing protein); A0A453NKC1 (SAM-dependent MTase DRM-type domain-containing protein); A0A453PLM9 (XH domain-containing protein); A0A453PRF4 (Uncharacterized protein); A0A453QTZ9 (AB hydrolase-1 domain-containing protein); A0A453QUW0 (Hydrophob_seed domain-containing protein); A0A453S0V9 (Uncharacterized protein); A0A453SEQ9 (FAD-binding PCMH-type domain-containing protein); A0A453SES7 (FAD-binding PCMH-type domain-containing protein); A0A453SET3 (FAD-binding PCMH-type domain-containing protein); A0A453T0Y9 (BBE domain-containing protein); A0A453T2J4 (XS domain-containing protein)
Mixed, incl. SAM-dependent methyltransferase DRM, and Peptidase M28: A0A452XCB8 (SAM-dependent MTase DRM-type domain-containing protein); A0A452XDV7 (Uncharacterized protein); A0A452XSY5 (PWWP domain-containing protein); A0A452XSY7 (Uncharacterized protein); A0A452Y1Q7 (Uncharacterized protein); A0A452ZAE8 (PWWP domain-containing protein); A0A453ADZ6 (FAD-binding PCMH-type domain-containing protein); A0A453AE31 (FAD-binding PCMH-type domain-containing protein); A0A453AE34 (FAD-binding PCMH-type domain-containing protein); A0A453BIE4 (Peptidase_M28 domain-containing protein); A0A453BMZ0 (Uncharacterized protein); A0A453C722 (Uncharacterized protein); A0A453CHK6 (Peptidase_M28 domain-containing protein); A0A453DYT9 (XH domain-containing protein); A0A453F1P3 (Uncharacterized protein); A0A453FF41 (Uncharacterized protein); A0A453FFC3 (Uncharacterized protein); A0A453FFL3 (Uncharacterized protein); A0A453FFZ4 (Uncharacterized protein); A0A453GHX8 (Uncharacterized protein); A0A453GJA5 (FBA_3 domain-containing protein); A0A453H4U0 (Uncharacterized protein); A0A453H7G3 (SAM-dependent MTase DRM-type domain-containing protein); A0A453HNR6 (Uncharacterized protein); A0A453HS42 (Ferritin); A0A453J3U9 (Uncharacterized protein); A0A453JCQ7 (FAD-binding PCMH-type domain-containing protein); A0A453JCY2 (Uncharacterized protein); A0A453JEY6 (GSDH domain-containing protein); A0A453KZL9 (Uncharacterized protein); A0A453M0K6 (Uncharacterized protein); A0A453NCQ8 (SAM-dependent MTase DRM-type domain-containing protein); A0A453NKC1 (SAM-dependent MTase DRM-type domain-containing protein); A0A453PLM9 (XH domain-containing protein); A0A453PRF4 (Uncharacterized protein); A0A453QTZ9 (AB hydrolase-1 domain-containing protein); A0A453QUW0 (Hydrophob_seed domain-containing protein); A0A453SET3 (FAD-binding PCMH-type domain-containing protein); A0A453T0Y9 (BBE domain-containing protein); A0A453T2J4 (XS domain-containing protein)
